Glycerolipid metabolism - Kosakonia sp. MUSA4
KEGG pathway kou00561
Organism: Kosakonia sp. MUSA4 (Prokaryotes > Bacteria > Enterobacteria > Kosakonia)
Derived from the reference map by orthology, which does not show that the pathway is active here.
Class: Metabolism > Lipid metabolism

[Reactions]
sn-Glycerol 3-phosphate => 1-Acyl-sn-glycerol 3-phosphate. sn-Glycerol 3-phosphate + Acyl-CoA <=> 1-Acyl-sn-glycerol 3-phosphate + CoA (R00851, EC 2.3.1.15). Catalysed by glycerol-3-phosphate O-acyltransferase: C0557_00175.
1-Acyl-sn-glycerol 3-phosphate => Phosphatidate. Phosphatidate + CoA <=> 1-Acyl-sn-glycerol 3-phosphate + Acyl-CoA (R02241, EC 2.3.1.51). Catalysed by 1-acyl-sn-glycerol-3-phosphate acyltransferase: C0557_22710.
Glycerol => sn-Glycerol 3-phosphate. ATP + Glycerol <=> ADP + sn-Glycerol 3-phosphate (R00847, EC 2.7.1.30). Catalysed by glycerol kinase: C0557_06300, glpK (C0557_26935).
Acyl phosphate + sn-Glycerol 3-phosphate => 1-Acyl-sn-glycerol 3-phosphate. Acyl phosphate + sn-Glycerol 3-phosphate <=> 1-Acyl-sn-glycerol 3-phosphate + Orthophosphate (R12241, EC 2.3.1.275). Catalysed by acyl phosphate:glycerol-3-phosphate acyltransferase: C0557_22955.
1,2-Diacyl-sn-glycerol => Phosphatidate. ATP + 1,2-Diacyl-sn-glycerol <=> ADP + Phosphatidate (R02240, EC 2.7.1.107). Catalysed by diacylglycerol kinase (ATP): C0557_00180.
Glycerol <=> Glycerone. Glycerol + NAD+ <=> Glycerone + NADH + H+ (R01034, EC 1.1.1.6). Catalysed by glycerol dehydrogenase: gldA (C0557_27010).
D-Glyceraldehyde <=> D-Glycerate. D-Glyceraldehyde + NAD+ + H2O <=> D-Glycerate + NADH + H+ (R01752, EC 1.2.1.3). Catalysed by aldehyde dehydrogenase (NAD+): C0557_11480.
D-Glycerate => 2-Phospho-D-glycerate. D-Glycerate + ATP <=> 2-Phospho-D-glycerate + ADP (R08572, EC 2.7.1.165). Catalysed by glycerate 2-kinase: C0557_03785, C0557_23215.
Glycerol <=> D-Glyceraldehyde. Glycerol + NADP+ <=> D-Glyceraldehyde + NADPH + H+ (R01041, EC 1.1.1.2). Catalysed by alcohol dehydrogenase (NADP+): C0557_10485, C0557_15545.
Acyl-[acyl-carrier protein] => Acyl phosphate. Acyl-[acyl-carrier protein] + Orthophosphate <=> Acyl phosphate + Acyl-carrier protein (R12240, EC 2.3.1.274). Catalysed by phosphate acyltransferase: C0557_09215.
